Lipoprotein biosynthesis (signal peptide cleavage) in Meridianimarinicoccus roseus

Class: Protein modification. Proteins placed by automatic annotation (unreviewed entries).

Other members. Genes: lspA (DKT77_14610, A0A2V2LHH0)
